Organism: Brassica oleracea
Source: MapMan bin assignment (PLAZA 5.0)

Genes assigned to this bin (3):
- BolC9t55224H
- BolC6t39254H
- BolC6t38878H

MapMan bin: Lipid metabolism > lipid degradation > fatty acid degradation > auxiliary degradation activities > acyl-CoA thioesterase
Identifier: 5.7.3.5.4
Parent bin: Lipid metabolism > lipid degradation > fatty acid degradation > auxiliary degradation activities
